Organism: Solanum lycopersicum
Source: MapMan bin assignment (MapMan store resource 539)

Genes assigned to this bin (3):
- LOC101244442 (plant UBX domain-containing protein 4-like)
- LOC101245776 (plant UBX domain-containing protein 4)
- LOC101252989 (plant UBX domain-containing protein 4)

MapMan bin: Protein homeostasis > ubiquitin-proteasome system > membrane-associated protein degradation > inner nuclear membrane-associated protein degradation (INMAD) > substrate-to-CDC48 bridging factor (PUX3/4/5)
Identifier: 19.2.4.5.1
Parent bin: Protein homeostasis > ubiquitin-proteasome system > membrane-associated protein degradation > inner nuclear membrane-associated protein degradation (INMAD)
